Tetrahydrofolate biosynthesis in Salegentibacter agarivorans

Class: Cofactor biosynthesis. Proteins placed by automatic annotation (unreviewed entries).

Sub-pathway: 2-amino-4-hydroxy-6-hydroxymethyl-7,8-dihydropteridine diphosphate from 7,8-dihydroneopterin triphosphate
Step 3 of 4: dihydroneopterin aldolase (EC 4.1.2.25). Genes: SAMN04488033_11354 (A0A1I2MFC5)
  7,8-dihydroneopterin = 6-hydroxymethyl-7,8-dihydropterin + glycolaldehyde [RHEA:10540]

Sub-pathway: 5,6,7,8-tetrahydrofolate from 7,8-dihydrofolate
Step 1 of 1: dihydrofolate reductase (EC 1.5.1.3). Genes: SAMN04488033_10325 (A0A1I2KE51)
  (6S)-5,6,7,8-tetrahydrofolate + NADP(+) = 7,8-dihydrofolate + NADPH + H(+) [RHEA:15009]

Not placed at a step:
Other members. Genes: SAMN04488033_109119 (A0A1I2LPU3)
